TCA cycle in Methylococcus capsulatus Bath

Genome GCF_000008325.1 (Gammaproteobacteria); 10 of 16 orthologous groups present.

- GltA, Citrate synthase (COG0372; EC 2.3.3.16): MCA_RS04175 (WP_010960169.1, 429 aa)
- AcnB, Aconitase B (COG1049; EC 4.2.1.3): MCA_RS12190 (WP_010961708.1, 858 aa)
- LeuB, Isocitrate dehydrogenase (COG0473; EC 1.1.1.42): MCA_RS10100 (WP_010961307.1, 360 aa), MCA_RS15060 (WP_010962255.1, 340 aa)
- SucA, 2-oxoglutarate dehydrogenase complex, dehydrogenase (E1) component (COG0567; EC 1.2.4.2): MCA_RS09560 (WP_010961199.1, 937 aa)
- SucD, Succinyl-CoA synthetase, alpha subunit (COG0074; EC 6.2.1.5): MCA_RS04750 (WP_010960273.1, 290 aa), MCA_RS08570 (WP_010960995.1, 300 aa)
- SucC, Succinyl-CoA synthetase, beta subunit (COG0045; EC 6.2.1.5): MCA_RS04745 (WP_010960272.1, 386 aa), MCA_RS08565 (WP_010960994.1, 389 aa)
- SdhA, Succinate dehydrogenase, flavoprotein subunit (COG1053; EC 1.3.5.1): MCA_RS07645 (WP_010960822.1, 595 aa)
- SdhB/FrdB, Succinate dehydrogenase, Fe-S protein subunit (COG0479; EC 1.3.5.1): MCA_RS07600 (WP_010960814.1, 260 aa)
- FumC, Fumarase hydratase, class II (COG0114; EC 4.2.1.2): MCA_RS07605 (WP_010960815.1, 469 aa)
- Mdh, Malate dehydrogenase (COG0039; EC 1.1.1.37): MCA_RS03030 (WP_010959955.1, 325 aa)
Not found in this genome: AcnA (COG1048), Icd (COG0538), IcdM (COG2838), TtdA (COG1951), FumA (COG1838), AllD (COG2055)
